Organism: Fusarium venenatum. Proteins placed by automatic annotation (unreviewed entries).

Other members. Genes: A0A2L2T3I5, A0A2L2T4T4, A0A2L2TCV1, A0A2L2U4V8

Pathway: xylan degradation (glycan degradation) in Fusarium venenatum.
